EMBL GEMs Thermomonospora chromogena DSM 43794: Tyrosine metabolism
Organism: Thermomonospora chromogena DSM 43794
3 reactions and 4 genes.
The model file names no subsystems; reactions are grouped by the subsystem or pathway that their identifiers have in BiGG, VMH, KEGG or MetaCyc, so a group may be only a fragment of its pathway.

reaction | equation | compartment | EC | gene rule | PMID
5CM2HMUDI: 5 carboxymethyl 2 hydroxymuconate delta isomerase | 5-Carboxymethyl-2-hydroxymuconate → 5-Carboxy-2-oxohept-3-enedioate | cytosol | 5.3.3.10 | - | -
HHDDI: 2-hydroxyhepta-2,4-diene-1,7-dioate isomerase | 2-Hydroxyhepta-2-4-dienedioate ⇌ 2-Oxohept-3-ene-1,7-dioate | cytosol | - | WP_093257157.1 or WP_093257370.1 or WP_093258569.1 | -
OHEDH: 2-oxo-hept-3-ene-1,7-dioate hydratase | H2O + 2-Oxohept-3-ene-1,7-dioate → 2,4-Dihydroxyhept-2-enedioate | cytosol | 4.2.1.- | WP_093260532.1 | -